# Cell cycle organisation > DNA replication > telomere replication > telomerase ribonucleoprotein complex > reverse transcriptase protein component TERT

Organism: Lotus japonicus
Source: MapMan bin assignment (PLAZA 5.0)

Genes assigned to this bin (1):
- Lj3g0013961

Identifier: 13.2.5.1.1
Parent bin: Cell cycle organisation > DNA replication > telomere replication > telomerase ribonucleoprotein complex
